# Cellular respiration > oxidative phosphorylation > cytochrome c reductase complex > component QCR7

Organism: Phyllostachys edulis
Source: MapMan bin assignment (PLAZA 5.0)

Genes assigned to this bin (9):
PH02Gene22811 PH02Gene25965 PH02Gene40870 PH02Gene44910 PH02Gene36411 PH02Gene31043 PH02Gene15788 PH02Gene02854 PH02Gene44222

Identifier: 2.4.3.6
Parent bin: Cellular respiration > oxidative phosphorylation > cytochrome c reductase complex
